A KEGG organism pathway
Organism: Sphingomonas hengshuiensis (Prokaryotes > Bacteria > Alphaproteobacteria > Sphingomonas)
Genes are placed on KEGG's reference pathway by orthology. The organism may not use every step.

[Genes]
* TS85_10975: flagellar hook-basal body protein FliE [K02408]
* TS85_19530: flagellar hook-basal body protein FliE [K02408]
* TS85_11045: flagellar MS-ring protein [K02409]
* TS85_19525: flagellar M-ring protein FliF [K02409]
* TS85_11035: flagellar motor switch protein FliG [K02410]
* TS85_19520: flagellar motor switch protein FliG [K02410]
* TS85_11040: flagellar assembly protein FliH [K02411]
* TS85_19515: hypothetical protein [K02411]
* TS85_11165: ATP synthase [K02412; EC 7.4.2.8]
* fliI (TS85_19510): ATP synthase [K02412; EC 7.4.2.8]
* TS85_19505: hypothetical protein [K02413]
* TS85_11065: hypothetical protein [K02414]
* TS85_11110: flagellar basal body protein FliL [K02415]
* TS85_19495: flagellar basal body protein FliL [K02415]
* TS85_11115: flagellar motor switch protein FliM [K02416]
* TS85_19490: flagellar motor switch protein FliM [K02416]
* TS85_10965: flagellar motor switch protein FliN [K02417]
* TS85_11050: flagellar motor switch protein FliN [K02417]
* TS85_19485: flagellar motor switch protein FliN [K02417]
* TS85_10955: flagellar biosynthetic protein flip [K02419]
* TS85_19475: flagellar biosynthesis protein flip [K02419]
* TS85_10980: flagellar biosynthesis protein FliQ [K02420]
* TS85_19470: flagellar biosynthesis protein FliQ [K02420]
* TS85_10985: flagellar biosynthesis protein FliR [K02421]
* TS85_19465: flagellar biosynthesis protein FliR [K02421]
* flhA (TS85_11060): flagellar biosynthesis protein FlhA [K02400]
* TS85_19555: flagellar biosynthesis protein FlhA [K02400]
* TS85_10990: flagellar biosynthesis protein FlhB [K02401]
* TS85_19460: flagellar biosynthesis protein FlhB [K02401]
* TS85_11095: flagellar basal body P-ring biosynthesis protein FlgA [K02386]
* TS85_19575: hypothetical protein [K02386]
* TS85_11025: flagellar biosynthesis protein FlgB [K02387]
* flgB (TS85_19590): flagellar basal body rod protein FlgB [K02387]
* TS85_10970: flagellar basal-body rod protein FlgC [K02388]
* TS85_19595: flagellar basal body rod protein FlgC [K02388]
* TS85_11070: hypothetical protein [K02389]
* TS85_19600: flagellar hook capping protein [K02389]
* TS85_11155: flagellar hook protein FlgE [K02390]
* TS85_19605: hypothetical protein [K02390]
* TS85_11105: flagellar basal-body rod protein FlgF [K02391]
* TS85_19610: flagellar basal-body rod protein FlgF [K02391]
* flgG (TS85_11100): flagellar basal body rod protein FlgG [K02392]
* flgG (TS85_19615): flagellar basal body rod protein FlgG [K02392]
* TS85_11090: flagellar L-ring protein FlgH [K02393]
* TS85_19620: flagellar L-ring protein FlgH [K02393]
* flgI (TS85_11000): flagellar basal body P-ring biosynthesis protein FlgA [K02394]
* TS85_19625: flagellar P-ring protein FlgI [K02394]
* TS85_11005: flagellar rod assembly protein FlgJ [K02395]
* TS85_19630: rod-binding protein [K02395]
* TS85_11150: flagellar hook protein FlgK [K02396]
* TS85_19635: flagellar hook protein FlgK [K02396]
* TS85_11145: flagellin [K02397]
* TS85_19640: hypothetical protein [K02397]
* TS85_11085: flagellin [K02406]
* TS85_19540: flagellin [K02406]
* TS85_19455: hypothetical protein [K02407]
* TS85_19450: flagellar biosynthesis protein FliS [K02422]
* TS85_10890: flagellar motor protein MotA [K02556]
* TS85_19585: biopolymer transporter ExbB [K02556]
* TS85_19645: flagellar motor protein MotA [K02556]
* TS85_10940: flagellar motor protein MotB [K02557]
* TS85_19570: hypothetical protein [K02398]
* TS85_06430: RNA polymerase sigma factor RpoD [K03086]
* TS85_01835: RNA polymerase sigma54 factor [K03092]
* TS85_19535: Fis family transcriptional regulator [K10943]
* TS85_19550: RNA polymerase sigma70 [K02405]

The pathway described above: Flagellar assembly - Sphingomonas hengshuiensis
KEGG pathway sphi02040
Class: Cellular Processes > Cell motility

[Related pathways]
* Bacterial chemotaxis; Bacterial secretion system
